L-lysine degradation via saccharopine pathway in Marinobacterium iners DSM 11526

Class: Amino-acid degradation. Proteins placed by automatic annotation (unreviewed entries).

Sub-pathway: glutaryl-CoA from L-lysine
Step 6 of 6: dihydrolipoyllysine-residue succinyltransferase (EC 2.3.1.61). Genes: SAMN02745729_102167 (A0A1H3ZV50)
  N(6)-[(R)-dihydrolipoyl]-L-lysyl-[protein] + succinyl-CoA = N(6)-[(R)-S(8)-succinyldihydrolipoyl]-L-lysyl-[protein] + CoA [RHEA:15213]
